One subsystem of EMBL GEMs Planktomarina temperata RCA23, a genome-scale metabolic model of Planktomarina temperata RCA23: 99 reactions and 41 genes.
The model file names no subsystems; reactions are grouped by the subsystem or pathway that their identifiers have in BiGG, VMH, KEGG or MetaCyc, so a group may be only a fragment of its pathway.

1. 3-oxoacyl-[acyl-carrier-protein] reductase (n-C4:0), EC 1.1.1.100
   Acetoacetyl-ACP + H+ + Nicotinamide adenine dinucleotide phosphate - reduced <=> (3R)-3-Hydroxyacyl-[acyl-carrier protein] + Nicotinamide adenine dinucleotide phosphate  (cytosol)
   Genes: WP_044048607.1 or WP_044049488.1 or WP_044050073.1 or WP_044050600.1 or WP_044050789.1

2. 3-hydroxyacyl-[acyl-carrier-protein] dehydratase (n-C4:0), EC 4.2.1.58
   (3R)-3-Hydroxyacyl-[acyl-carrier protein] => But-2-enoyl-[acyl-carrier protein] + H2O  (cytosol)
   Genes: fabZ [WP_044049833_1] or fabA [WP_044050242_1]

3. Enoyl-[acyl-carrier-protein] reductase (NADH) (n-C4:0), EC 2.3.1.-
   But-2-enoyl-[acyl-carrier protein] + H+ + Nicotinamide adenine dinucleotide - reduced => Butyryl-ACP (n-C4:0ACP) + Nicotinamide adenine dinucleotide  (cytosol)
   Genes: WP_044049993.1

4. 3-oxoacyl-[acyl-carrier-protein] synthase (n-C6:0), EC 2.3.1.86
   Butyryl-ACP (n-C4:0ACP) + H+ + Malonyl-[acyl-carrier protein] => 3-Oxohexanoyl-[acyl-carrier protein] + Acyl carrier protein + CO2  (cytosol)
   Genes: WP_044049815.1 or WP_044049961.1 or fabF [WP_044050071_1] or WP_044050243.1

5. 3-oxoacyl-[acyl-carrier-protein] reductase (n-C6:0), EC 2.3.1.86
   3-Oxohexanoyl-[acyl-carrier protein] + H+ + Nicotinamide adenine dinucleotide phosphate - reduced <=> (R)-3-Hydroxyhexanoyl-[acyl-carrier protein] + Nicotinamide adenine dinucleotide phosphate  (cytosol)
   Genes: WP_044048607.1 or WP_044049488.1 or WP_044050073.1 or WP_044050600.1 or WP_044050789.1

6. 3-hydroxyacyl-[acyl-carrier-protein] dehydratase (n-C6:0), EC 4.2.1.59
   (R)-3-Hydroxyhexanoyl-[acyl-carrier protein] => H2O + Trans-Hex-2-enoyl-[acyl-carrier protein]  (cytosol)
   Genes: fabZ [WP_044049833_1] or fabA [WP_044050242_1]

7. Enoyl-[acyl-carrier-protein] reductase (NADH) (n-C6:0), EC 2.3.1.-
   H+ + Nicotinamide adenine dinucleotide - reduced + Trans-Hex-2-enoyl-[acyl-carrier protein] => Hexanoyl-ACP (n-C6:0ACP) + Nicotinamide adenine dinucleotide  (cytosol)
   Genes: WP_044049993.1

8. 3-oxoacyl-[acyl-carrier-protein] synthase (n-C8:0), EC 2.3.1.86
   H+ + Hexanoyl-ACP (n-C6:0ACP) + Malonyl-[acyl-carrier protein] => 3-Oxooctanoyl-[acyl-carrier protein] + Acyl carrier protein + CO2  (cytosol)
   Genes: WP_044049815.1 or WP_044049961.1 or fabF [WP_044050071_1] or WP_044050243.1

9. 3-oxoacyl-[acyl-carrier-protein] reductase (n-C8:0), EC 2.3.1.86
   3-Oxooctanoyl-[acyl-carrier protein] + H+ + Nicotinamide adenine dinucleotide phosphate - reduced <=> (R)-3-Hydroxyoctanoyl-[acyl-carrier protein] + Nicotinamide adenine dinucleotide phosphate  (cytosol)
   Genes: WP_044048607.1 or WP_044049488.1 or WP_044050073.1 or WP_044050600.1 or WP_044050789.1

10. 3-hydroxyacyl-[acyl-carrier-protein] dehydratase (n-C8:0), EC 4.2.1.59
   (R)-3-Hydroxyoctanoyl-[acyl-carrier protein] => H2O + Trans-Oct-2-enoyl-[acyl-carrier protein]  (cytosol)
   Genes: fabZ [WP_044049833_1] or fabA [WP_044050242_1]

11. Enoyl-[acyl-carrier-protein] reductase (NADH) (n-C8:0), EC 2.3.1.-
   H+ + Nicotinamide adenine dinucleotide - reduced + Trans-Oct-2-enoyl-[acyl-carrier protein] => Nicotinamide adenine dinucleotide + Octanoyl-ACP (n-C8:0ACP)  (cytosol)
   Genes: WP_044049993.1

12. 3-oxoacyl-[acyl-carrier-protein] synthase (n-C10:0), EC 2.3.1.86
   H+ + Malonyl-[acyl-carrier protein] + Octanoyl-ACP (n-C8:0ACP) => 3-Oxodecanoyl-[acyl-carrier protein] + Acyl carrier protein + CO2  (cytosol)
   Genes: WP_044049815.1 or WP_044049961.1 or fabF [WP_044050071_1] or WP_044050243.1

13. 3-oxoacyl-[acyl-carrier-protein] reductase (n-C10:0), EC 2.3.1.86
   3-Oxodecanoyl-[acyl-carrier protein] + H+ + Nicotinamide adenine dinucleotide phosphate - reduced <=> (R)-3-Hydroxydecanoyl-[acyl-carrier protein] + Nicotinamide adenine dinucleotide phosphate  (cytosol)
   Genes: WP_044048607.1 or WP_044049488.1 or WP_044050073.1 or WP_044050600.1 or WP_044050789.1

14. 3-hydroxyacyl-[acyl-carrier-protein] dehydratase (n-C10:0), EC 4.2.1.59
   (R)-3-Hydroxydecanoyl-[acyl-carrier protein] => H2O + Trans-Dec-2-enoyl-[acyl-carrier protein]  (cytosol)
   Genes: fabZ [WP_044049833_1] or fabA [WP_044050242_1]

15. Enoyl-[acyl-carrier-protein] reductase (NADH) (n-C10:0), EC 2.3.1.-
   H+ + Nicotinamide adenine dinucleotide - reduced + Trans-Dec-2-enoyl-[acyl-carrier protein] => Decanoyl-ACP (n-C10:0ACP) + Nicotinamide adenine dinucleotide  (cytosol)
   Genes: WP_044049993.1

16. 3-oxoacyl-[acyl-carrier-protein] synthase (n-C12:0), EC 2.3.1.86
   Decanoyl-ACP (n-C10:0ACP) + H+ + Malonyl-[acyl-carrier protein] => 3-Oxododecanoyl-[acyl-carrier protein] + Acyl carrier protein + CO2  (cytosol)
   Genes: WP_044049815.1 or WP_044049961.1 or fabF [WP_044050071_1] or WP_044050243.1

17. 3-oxoacyl-[acyl-carrier-protein] reductase (n-C12:0), EC 2.3.1.86
   3-Oxododecanoyl-[acyl-carrier protein] + H+ + Nicotinamide adenine dinucleotide phosphate - reduced <=> (R)-3-Hydroxydodecanoyl-[acyl-carrier protein] + Nicotinamide adenine dinucleotide phosphate  (cytosol)
   Genes: WP_044048607.1 or WP_044049488.1 or WP_044050073.1 or WP_044050600.1 or WP_044050789.1

18. 3-hydroxyacyl-[acyl-carrier-protein] dehydratase (n-C12:0), EC 4.2.1.59
   (R)-3-Hydroxydodecanoyl-[acyl-carrier protein] => H2O + Trans-Dodec-2-enoyl-[acyl-carrier protein]  (cytosol)
   Genes: fabZ [WP_044049833_1] or fabA [WP_044050242_1]

19. Enoyl-[acyl-carrier-protein] reductase (NADH) (n-C12:0), EC 2.3.1.-
   H+ + Nicotinamide adenine dinucleotide - reduced + Trans-Dodec-2-enoyl-[acyl-carrier protein] => Dodecanoyl-ACP (n-C12:0ACP) + Nicotinamide adenine dinucleotide  (cytosol)
   Genes: WP_044049993.1

20. 3-oxoacyl-[acyl-carrier-protein] synthase (n-C14:0), EC 2.3.1.86
   Dodecanoyl-ACP (n-C12:0ACP) + H+ + Malonyl-[acyl-carrier protein] => 3-Oxotetradecanoyl-[acyl-carrier protein] + Acyl carrier protein + CO2  (cytosol)
   Genes: WP_044049815.1 or WP_044049961.1 or fabF [WP_044050071_1] or WP_044050243.1

21. 3-oxoacyl-[acyl-carrier-protein] reductase (n-C14:0), EC 2.3.1.86
   3-Oxotetradecanoyl-[acyl-carrier protein] + H+ + Nicotinamide adenine dinucleotide phosphate - reduced <=> (R)-3-Hydroxytetradecanoyl-[acyl-carrier protein] + Nicotinamide adenine dinucleotide phosphate  (cytosol)
   Genes: WP_044048607.1 or WP_044049488.1 or WP_044050073.1 or WP_044050600.1 or WP_044050789.1

22. 3-hydroxyacyl-[acyl-carrier-protein] dehydratase (n-C14:0), EC 4.2.1.59
   (R)-3-Hydroxytetradecanoyl-[acyl-carrier protein] => H2O + Trans-Tetradec-2-enoyl-[acyl-carrier protein]  (cytosol)
   Genes: fabZ [WP_044049833_1] or fabA [WP_044050242_1]

23. Enoyl-[acyl-carrier-protein] reductase (NADH) (n-C14:0), EC 2.3.1.-
   H+ + Nicotinamide adenine dinucleotide - reduced + Trans-Tetradec-2-enoyl-[acyl-carrier protein] => Myristoyl-ACP (n-C14:0ACP) + Nicotinamide adenine dinucleotide  (cytosol)
   Genes: WP_044049993.1

24. 3-oxoacyl-[acyl-carrier-protein] synthase (n-C16:0), EC 2.3.1.86
   H+ + Malonyl-[acyl-carrier protein] + Myristoyl-ACP (n-C14:0ACP) => 3-Oxohexadecanoyl-[acyl-carrier protein] + Acyl carrier protein + CO2  (cytosol)
   Genes: WP_044049815.1 or WP_044049961.1 or fabF [WP_044050071_1] or WP_044050243.1

25. 3-oxoacyl-[acyl-carrier-protein] reductase (n-C16:0), EC 2.3.1.86
   3-Oxohexadecanoyl-[acyl-carrier protein] + H+ + Nicotinamide adenine dinucleotide phosphate - reduced <=> R-3-hydroxypalmitoyl-[acyl-carrier protein] + Nicotinamide adenine dinucleotide phosphate  (cytosol)
   Genes: WP_044048607.1 or WP_044049488.1 or WP_044050073.1 or WP_044050600.1 or WP_044050789.1

26. 3-hydroxyacyl-[acyl-carrier-protein] dehydratase (n-C16:0), EC 4.2.1.59
   R-3-hydroxypalmitoyl-[acyl-carrier protein] => H2O + Trans-Hexadec-2-enoyl-[acyl-carrier protein]  (cytosol)
   Genes: fabZ [WP_044049833_1] or fabA [WP_044050242_1]

27. Enoyl-[acyl-carrier-protein] reductase (NADH) (n-C16:0), EC 1.3.1.9
   H+ + Nicotinamide adenine dinucleotide - reduced + Trans-Hexadec-2-enoyl-[acyl-carrier protein] => Nicotinamide adenine dinucleotide + Palmitoyl-ACP (n-C16:0ACP)  (cytosol)
   Genes: WP_044049993.1

28. 3-oxoacyl-[acyl-carrier-protein] synthase (n-C18:0), EC 2.3.1.41
   H+ + Malonyl-[acyl-carrier protein] + Palmitoyl-ACP (n-C16:0ACP) => 3-Oxooctadecanoyl-[acyl-carrier protein] + Acyl carrier protein + CO2  (cytosol)
   Genes: WP_044049815.1 or WP_044049961.1 or fabF [WP_044050071_1] or WP_044050243.1

29. 3-oxoacyl-[acyl-carrier-protein] reductase (n-C18:0), EC 1.1.1.100
   3-Oxooctadecanoyl-[acyl-carrier protein] + H+ + Nicotinamide adenine dinucleotide phosphate - reduced <=> (R)-3-Hydroxyoctadecanoyl-[acyl-carrier protein] + Nicotinamide adenine dinucleotide phosphate  (cytosol)
   Genes: WP_044048607.1 or WP_044049488.1 or WP_044050073.1 or WP_044050600.1 or WP_044050789.1

30. 3-hydroxyacyl-[acyl-carrier-protein] dehydratase (n-C18:0), EC 4.2.1.61
   (R)-3-Hydroxyoctadecanoyl-[acyl-carrier protein] => H2O + Trans-octadec-2-enoyl-[acyl-carrier protein]  (cytosol)
   Genes: fabZ [WP_044049833_1] or fabA [WP_044050242_1]

31. Enoyl-[acyl-carrier-protein] reductase (NADH) (n-C18:0), EC 1.3.1.9
   H+ + Nicotinamide adenine dinucleotide - reduced + Trans-octadec-2-enoyl-[acyl-carrier protein] => Nicotinamide adenine dinucleotide + Octadecanoyl-ACP (n-C18:0ACP)  (cytosol)
   Genes: WP_044049993.1

32. Enoyl-[acyl-carrier-protein] reductase (NADPH) (n-C18:0), EC 1.3.1.10
   H+ + Nicotinamide adenine dinucleotide phosphate - reduced + Trans-octadec-2-enoyl-[acyl-carrier protein] => Nicotinamide adenine dinucleotide phosphate + Octadecanoyl-ACP (n-C18:0ACP)  (cytosol)
   Genes: WP_044049993.1

33. Acyl-[acyl-carrier-protein] synthetase  (n-C18:0), EC 6.2.1.20
   Acyl carrier protein + ATP + Octadecanoate (n-C18:0) => AMP + Octadecanoyl-ACP (n-C18:0ACP) + Diphosphate  (cytosol)

34. Enoyl-[acyl-carrier-protein] reductase (NADPH) (n-C16:0), EC 1.3.1.10
   H+ + Nicotinamide adenine dinucleotide phosphate - reduced + Trans-Hexadec-2-enoyl-[acyl-carrier protein] => Nicotinamide adenine dinucleotide phosphate + Palmitoyl-ACP (n-C16:0ACP)  (cytosol)
   Genes: WP_044049993.1

35. Enoyl-[acyl-carrier-protein] reductase (NADPH) (n-C14:0), EC 2.3.1.86
   H+ + Nicotinamide adenine dinucleotide phosphate - reduced + Trans-Tetradec-2-enoyl-[acyl-carrier protein] => Myristoyl-ACP (n-C14:0ACP) + Nicotinamide adenine dinucleotide phosphate  (cytosol)
   Genes: WP_044049993.1

36. Enoyl-[acyl-carrier-protein] reductase (NADPH) (n-C12:0), EC 2.3.1.86
   H+ + Nicotinamide adenine dinucleotide phosphate - reduced + Trans-Dodec-2-enoyl-[acyl-carrier protein] => Dodecanoyl-ACP (n-C12:0ACP) + Nicotinamide adenine dinucleotide phosphate  (cytosol)
   Genes: WP_044049993.1

37. Enoyl-[acyl-carrier-protein] reductase (NADPH) (n-C10:0), EC 2.3.1.86
   H+ + Nicotinamide adenine dinucleotide phosphate - reduced + Trans-Dec-2-enoyl-[acyl-carrier protein] => Decanoyl-ACP (n-C10:0ACP) + Nicotinamide adenine dinucleotide phosphate  (cytosol)
   Genes: WP_044049993.1

38. Trans-2-decenoyl-ACP isomerase
   Trans-Dec-2-enoyl-[acyl-carrier protein] <=> Cis-dec-3-enoyl-[acyl-carrier protein] (n-C10:1)  (cytosol)
   Genes: fabZ [WP_044049833_1] or fabA [WP_044050242_1]

39. 3-oxoacyl-[acyl-carrier-protein] synthase (n-C12:1), EC 2.3.1.41
   Cis-dec-3-enoyl-[acyl-carrier protein] (n-C10:1) + H+ + Malonyl-[acyl-carrier protein] => 3-oxo-cis-dodec-5-enoyl-[acyl-carrier protein] + Acyl carrier protein + CO2  (cytosol)
   Genes: WP_044049815.1 or WP_044049961.1 or fabF [WP_044050071_1] or WP_044050243.1

40. 3-oxoacyl-[acyl-carrier-protein] reductase (n-C12:1), EC 1.1.1.100
   3-oxo-cis-dodec-5-enoyl-[acyl-carrier protein] + H+ + Nicotinamide adenine dinucleotide phosphate - reduced => (R)-3-hydroxy-cis-dodec-5-enoyl-[acyl-carrier protein] + Nicotinamide adenine dinucleotide phosphate  (cytosol)
   Genes: WP_044048607.1 or WP_044049488.1 or WP_044050073.1 or WP_044050600.1 or WP_044050789.1

41. 3-hydroxyacyl-[acyl-carrier-protein] dehydratase (n-C12:1), EC 4.2.1.61
   (R)-3-hydroxy-cis-dodec-5-enoyl-[acyl-carrier protein] => H2O + Trans-3-cis-5-dodecenoyl-[acyl-carrier protein]  (cytosol)
   Genes: fabZ [WP_044049833_1] or fabA [WP_044050242_1]

42. Enoyl-[acyl-carrier-protein] reductase (NADH) (n-C12:1), EC 1.3.1.9
   H+ + Nicotinamide adenine dinucleotide - reduced + Trans-3-cis-5-dodecenoyl-[acyl-carrier protein] => Cis-dodec-5-enoyl-[acyl-carrier protein] (n-C12:1) + Nicotinamide adenine dinucleotide  (cytosol)
   Genes: WP_044049993.1

43. 3-oxoacyl-[acyl-carrier-protein] synthase (n-C14:1), EC 2.3.1.41
   Cis-dodec-5-enoyl-[acyl-carrier protein] (n-C12:1) + H+ + Malonyl-[acyl-carrier protein] => 3-oxo-cis-myristol-7-eoyl-[acyl-carrier protein] + Acyl carrier protein + CO2  (cytosol)
   Genes: WP_044049815.1 or WP_044049961.1 or fabF [WP_044050071_1] or WP_044050243.1

44. 3-oxoacyl-[acyl-carrier-protein] reductase (n-C14:1), EC 1.1.1.100
   3-oxo-cis-myristol-7-eoyl-[acyl-carrier protein] + H+ + Nicotinamide adenine dinucleotide phosphate - reduced => (R)-3-hydroxy-cis-myristol-7-eoyl-[acyl-carrier protein] + Nicotinamide adenine dinucleotide phosphate  (cytosol)
   Genes: WP_044048607.1 or WP_044049488.1 or WP_044050073.1 or WP_044050600.1 or WP_044050789.1

45. 3-hydroxyacyl-[acyl-carrier-protein] dehydratase (n-C14:1), EC 4.2.1.61
   (R)-3-hydroxy-cis-myristol-7-eoyl-[acyl-carrier protein] => H2O + Trans-3-cis-7-myristoleoyl-[acyl-carrier protein]  (cytosol)
   Genes: fabZ [WP_044049833_1] or fabA [WP_044050242_1]

46. Enoyl-[acyl-carrier-protein] reductase (NADH) (n-C14:1), EC 1.3.1.9
   H+ + Nicotinamide adenine dinucleotide - reduced + Trans-3-cis-7-myristoleoyl-[acyl-carrier protein] => Nicotinamide adenine dinucleotide + Cis-tetradec-7-enoyl-[acyl-carrier protein] (n-C14:1)  (cytosol)
   Genes: WP_044049993.1

47. 3-oxoacyl-[acyl-carrier-protein] synthase (n-C16:1), EC 2.3.1.41
   H+ + Malonyl-[acyl-carrier protein] + Cis-tetradec-7-enoyl-[acyl-carrier protein] (n-C14:1) => 3-oxo-cis-palm-9-eoyl-[acyl-carrier protein] + Acyl carrier protein + CO2  (cytosol)
   Genes: WP_044049815.1 or WP_044049961.1 or fabF [WP_044050071_1] or WP_044050243.1

48. 3-oxoacyl-[acyl-carrier-protein] reductase (n-C16:1), EC 1.1.1.100
   3-oxo-cis-palm-9-eoyl-[acyl-carrier protein] + H+ + Nicotinamide adenine dinucleotide phosphate - reduced => (R)-3-hydroxy-cis-palm-9-eoyl-[acyl-carrier protein] + Nicotinamide adenine dinucleotide phosphate  (cytosol)
   Genes: WP_044048607.1 or WP_044049488.1 or WP_044050073.1 or WP_044050600.1 or WP_044050789.1

49. 3-hydroxyacyl-[acyl-carrier-protein] dehydratase (n-C16:1), EC 4.2.1.61
   (R)-3-hydroxy-cis-palm-9-eoyl-[acyl-carrier protein] => H2O + Trans-3-cis-9-palmitoleoyl-[acyl-carrier protein]  (cytosol)
   Genes: fabZ [WP_044049833_1] or fabA [WP_044050242_1]

50. Enoyl-[acyl-carrier-protein] reductase (NADH) (n-C16:1), EC 1.3.1.9
   H+ + Nicotinamide adenine dinucleotide - reduced + Trans-3-cis-9-palmitoleoyl-[acyl-carrier protein] => Cis-hexadec-9-enoyl-[acyl-carrier protein] (n-C16:1) + Nicotinamide adenine dinucleotide  (cytosol)
   Genes: WP_044049993.1

51. 3-oxoacyl-[acyl-carrier-protein] synthase (n-C18:1), EC 2.3.1.179
   H+ + Cis-hexadec-9-enoyl-[acyl-carrier protein] (n-C16:1) + Malonyl-[acyl-carrier protein] => 3-oxo-cis-vacc-11-enoyl-[acyl-carrier protein] + Acyl carrier protein + CO2  (cytosol)
   Genes: WP_044049815.1 or WP_044049961.1 or fabF [WP_044050071_1] or WP_044050243.1

52. 3-oxoacyl-[acyl-carrier-protein] reductase (n-C18:1), EC 1.1.1.100
   3-oxo-cis-vacc-11-enoyl-[acyl-carrier protein] + H+ + Nicotinamide adenine dinucleotide phosphate - reduced => (R)-3-hydroxy-cis-vacc-11-enoyl-[acyl-carrier protein] + Nicotinamide adenine dinucleotide phosphate  (cytosol)
   Genes: WP_044048607.1 or WP_044049488.1 or WP_044050073.1 or WP_044050600.1 or WP_044050789.1

53. 3-hydroxyacyl-[acyl-carrier-protein] dehydratase (n-C18:1), EC 4.2.1.61
   (R)-3-hydroxy-cis-vacc-11-enoyl-[acyl-carrier protein] => H2O + Trans-3-cis-11-vacceoyl-[acyl-carrier protein]  (cytosol)
   Genes: fabZ [WP_044049833_1] or fabA [WP_044050242_1]

54. Enoyl-[acyl-carrier-protein] reductase (NADH) (n-C18:1), EC 1.3.1.9
   H+ + Nicotinamide adenine dinucleotide - reduced + Trans-3-cis-11-vacceoyl-[acyl-carrier protein] => Nicotinamide adenine dinucleotide + Cis-octadec-11-enoyl-[acyl-carrier protein] (n-C18:1)  (cytosol)
   Genes: WP_044049993.1

55. Enoyl-[acyl-carrier-protein] reductase (NADPH) (n-C18:1), EC 1.3.1.10
   H+ + Nicotinamide adenine dinucleotide phosphate - reduced + Trans-3-cis-11-vacceoyl-[acyl-carrier protein] => Nicotinamide adenine dinucleotide phosphate + Cis-octadec-11-enoyl-[acyl-carrier protein] (n-C18:1)  (cytosol)
   Genes: WP_044049993.1

56. Enoyl-[acyl-carrier-protein] reductase (NADPH) (n-C16:1), EC 1.3.1.10
   H+ + Nicotinamide adenine dinucleotide phosphate - reduced + Trans-3-cis-9-palmitoleoyl-[acyl-carrier protein] => Cis-hexadec-9-enoyl-[acyl-carrier protein] (n-C16:1) + Nicotinamide adenine dinucleotide phosphate  (cytosol)
   Genes: WP_044049993.1

57. Enoyl-[acyl-carrier-protein] reductase (NADPH) (n-C14:1), EC 1.3.1.10
   H+ + Nicotinamide adenine dinucleotide phosphate - reduced + Trans-3-cis-7-myristoleoyl-[acyl-carrier protein] => Nicotinamide adenine dinucleotide phosphate + Cis-tetradec-7-enoyl-[acyl-carrier protein] (n-C14:1)  (cytosol)
   Genes: WP_044049993.1

58. Enoyl-[acyl-carrier-protein] reductase (NADPH) (n-C12:1), EC 1.3.1.10
   H+ + Nicotinamide adenine dinucleotide phosphate - reduced + Trans-3-cis-5-dodecenoyl-[acyl-carrier protein] => Cis-dodec-5-enoyl-[acyl-carrier protein] (n-C12:1) + Nicotinamide adenine dinucleotide phosphate  (cytosol)
   Genes: WP_044049993.1

59. Enoyl-[acyl-carrier-protein] reductase (NADPH) (n-C8:0), EC 2.3.1.86
   H+ + Nicotinamide adenine dinucleotide phosphate - reduced + Trans-Oct-2-enoyl-[acyl-carrier protein] => Nicotinamide adenine dinucleotide phosphate + Octanoyl-ACP (n-C8:0ACP)  (cytosol)
   Genes: WP_044049993.1

60. Enoyl-[acyl-carrier-protein] reductase (NADPH) (n-C6:0), EC 2.3.1.86
   H+ + Nicotinamide adenine dinucleotide phosphate - reduced + Trans-Hex-2-enoyl-[acyl-carrier protein] => Hexanoyl-ACP (n-C6:0ACP) + Nicotinamide adenine dinucleotide phosphate  (cytosol)
   Genes: WP_044049993.1

61. Enoyl-[acyl-carrier-protein] reductase (NADPH) (n-C4:0), EC 2.3.1.86
   But-2-enoyl-[acyl-carrier protein] + H+ + Nicotinamide adenine dinucleotide phosphate - reduced => Butyryl-ACP (n-C4:0ACP) + Nicotinamide adenine dinucleotide phosphate  (cytosol)
   Genes: WP_044049993.1

62. D-alanine-D-alanine ligase (reversible), EC 6.3.2.4
   2 D-Alanine + ATP <=> ADP + D-Alanyl-D-alanine + H+ + Phosphate  (cytosol)
   Genes: WP_044049438.1

63. UDP-N-acetylmuramoyl-L-alanyl-D-glutamyl-meso-2,6-diaminopimeloyl-D-alanyl-D-alanine synthetase, EC 6.3.2.10
   D-Alanyl-D-alanine + ATP + UDP-N-acetylmuramoyl-L-alanyl-D-gamma-glutamyl-meso-2,6-diaminopimelate => ADP + H+ + Phosphate + UDP-N-acetylmuramoyl-L-alanyl-D-glutamyl-meso-2,6-diaminopimeloyl-D-alanyl-D-alanine  (cytosol)
   Genes: WP_044049424.1

64. Phospho-N-acetylmuramoyl-pentapeptide-transferase (meso-2,6-diaminopimelate), EC 2.7.8.13
   Undecaprenyl phosphate + UDP-N-acetylmuramoyl-L-alanyl-D-glutamyl-meso-2,6-diaminopimeloyl-D-alanyl-D-alanine => Undecaprenyl-diphospho-N-acetylmuramoyl-L-alanyl-D-glutamyl-meso-2,6-diaminopimeloyl-D-alanyl-D-alanine + UMP  (cytosol)
   Genes: mraY [WP_044049426_1]

65. UDP-N-acetylglucosamine-N-acetylmuramyl-(pentapeptide)pyrophosphoryl-undecaprenol N-acetylglucosamine transferase, EC 2.4.1.227
   UDP-N-acetyl-D-glucosamine + Undecaprenyl-diphospho-N-acetylmuramoyl-L-alanyl-D-glutamyl-meso-2,6-diaminopimeloyl-D-alanyl-D-alanine => H+ + Undecaprenyl-diphospho-N-acetylmuramoyl-(N-acetylglucosamine)-L-ala-D-glu-meso-2,6-diaminopimeloyl-D-ala-D-ala + UDP  (cytosol)
   Genes: murG [WP_044049433_1]

66. Fatty-acid-CoA ligase (decanoate transport via vectoral Co-A coupling)
   ATP [cytosol] + Coenzyme A [cytosol] + Decanoate (n-C10:0) [periplasm] + H+ [periplasm] => AMP [cytosol] + Decanoyl-CoA (n-C10:0CoA) [cytosol] + H+ [cytosol] + Diphosphate [cytosol]
   Genes: WP_044048674.1 or WP_044048739.1 or WP_044050578.1

67. Fatty-acid-CoA ligase (dodecanoate transport via vectoral Co-A coupling)
   ATP [cytosol] + Coenzyme A [cytosol] + Dodecanoate (n-C12:0) [periplasm] + H+ [periplasm] => AMP [cytosol] + Dodecanoyl-CoA (n-C12:0CoA) [cytosol] + H+ [cytosol] + Diphosphate [cytosol]
   Genes: WP_044048674.1 or WP_044048739.1 or WP_044050578.1

68. Fatty-acid-CoA ligase (tetradecanoate transport via vectoral Co-A coupling)
   ATP [cytosol] + Coenzyme A [cytosol] + H+ [periplasm] + Tetradecanoate (n-C14:0) [periplasm] => AMP [cytosol] + H+ [cytosol] + Diphosphate [cytosol] + Tetradecanoyl-CoA (n-C14:0CoA) [cytosol]
   Genes: WP_044048674.1 or WP_044048739.1 or WP_044050578.1

69. Fatty-acid-CoA ligase (tetradecenoate transport via vectoral Co-A coupling)
   ATP [cytosol] + Coenzyme A [cytosol] + H+ [periplasm] + Tetradecenoate (n-C14:1) [periplasm] => AMP [cytosol] + H+ [cytosol] + Diphosphate [cytosol] + Tetradecenoyl-CoA (n-C14:1CoA) [cytosol]
   Genes: WP_044048674.1 or WP_044048739.1 or WP_044050578.1

70. Fatty-acid-CoA ligase (hexadecanoate transport via vectoral Co-A coupling)
   ATP [cytosol] + Coenzyme A [cytosol] + H+ [periplasm] + Hexadecanoate (n-C16:0) [periplasm] => AMP [cytosol] + H+ [cytosol] + Palmitoyl-CoA (n-C16:0CoA) [cytosol] + Diphosphate [cytosol]
   Genes: WP_044048674.1 or WP_044048739.1 or WP_044050578.1

71. Fatty-acid-CoA ligase (hexadecenoate transport via vectoral Co-A coupling)
   ATP [cytosol] + Coenzyme A [cytosol] + H+ [periplasm] + Hexadecenoate (n-C16:1) [periplasm] => AMP [cytosol] + H+ [cytosol] + Hexadecenoyl-CoA (n-C16:1CoA) [cytosol] + Diphosphate [cytosol]
   Genes: WP_044048674.1 or WP_044048739.1 or WP_044050578.1

72. Fatty-acid-CoA ligase (octadecanoate transport via vectoral Co-A coupling)
   ATP [cytosol] + Coenzyme A [cytosol] + H+ [periplasm] + Octadecanoate (n-C18:0) [periplasm] => AMP [cytosol] + H+ [cytosol] + Diphosphate [cytosol] + Stearoyl-CoA (n-C18:0CoA) [cytosol]
   Genes: WP_044048674.1 or WP_044048739.1 or WP_044050578.1

73. Fatty-acid-CoA ligase (octadecenoate transport via vectoral Co-A coupling)
   ATP [cytosol] + Coenzyme A [cytosol] + H+ [periplasm] + Octadecenoate (n-C18:1) [periplasm] => AMP [cytosol] + H+ [cytosol] + Octadecenoyl-CoA (n-C18:1CoA) [cytosol] + Diphosphate [cytosol]
   Genes: WP_044048674.1 or WP_044048739.1 or WP_044050578.1

74. Fatty-acid-CoA ligase (hexanoate transport via vectoral Co-A coupling)
   ATP [cytosol] + Coenzyme A [cytosol] + H+ [periplasm] + Hexanoate (n-C6:0) [periplasm] => AMP [cytosol] + H+ [cytosol] + Hexanoyl-CoA (n-C6:0CoA) [cytosol] + Diphosphate [cytosol]
   Genes: WP_044048674.1 or WP_044048739.1 or WP_044050578.1

75. Fatty-acid-CoA ligase (octanoate transport via vectoral Co-A coupling)
   ATP [cytosol] + Coenzyme A [cytosol] + H+ [periplasm] + Octanoate (n-C8:0) [periplasm] => AMP [cytosol] + H+ [cytosol] + Octanoyl-CoA (n-C8:0CoA) [cytosol] + Diphosphate [cytosol]
   Genes: WP_044048674.1 or WP_044048739.1 or WP_044050578.1

76. Glucosamine-1-phosphate N-acetyltransferase, EC 2.3.1.157
   Acetyl-CoA + D-Glucosamine 1-phosphate => N-Acetyl-D-glucosamine 1-phosphate + Coenzyme A + H+  (cytosol)
   Genes: WP_044049679.1

77. UDP-N-acetylglucosamine diphosphorylase, EC 2.7.7.23
   N-Acetyl-D-glucosamine 1-phosphate + H+ + UTP => Diphosphate + UDP-N-acetyl-D-glucosamine  (cytosol)
   Genes: WP_044049679.1

78. UDP-N-acetylglucosamine 1-carboxyvinyltransferase, EC 2.5.1.7
   Phosphoenolpyruvate + UDP-N-acetyl-D-glucosamine => Phosphate + UDP-N-acetyl-3-O-(1-carboxyvinyl)-D-glucosamine  (cytosol)
   Genes: WP_044048761.1

79. UDP-N-acetylenolpyruvoylglucosamine reductase, EC 1.3.1.98
   H+ + Nicotinamide adenine dinucleotide phosphate - reduced + UDP-N-acetyl-3-O-(1-carboxyvinyl)-D-glucosamine => Nicotinamide adenine dinucleotide phosphate + UDP-N-acetylmuramate  (cytosol)
   Genes: WP_044049437.1

80. UDP-N-acetylmuramoyl-L-alanine synthetase, EC 6.3.2.8
   L-Alanine + ATP + UDP-N-acetylmuramate => ADP + H+ + Phosphate + UDP-N-acetylmuramoyl-L-alanine  (cytosol)
   Genes: WP_044049434.1

81. UDP-N-acetylmuramoyl-L-alanyl-D-glutamate synthetase, EC 6.3.2.9
   ATP + D-Glutamate + UDP-N-acetylmuramoyl-L-alanine => ADP + H+ + Phosphate + UDP-N-acetylmuramoyl-L-alanyl-D-glutamate  (cytosol)
   Genes: murD [WP_044049429_1]

82. UDP-N-acetylmuramoyl-L-alanyl-D-glutamyl-meso-2,6-diaminopimelate synthetase, EC 6.3.2.13
   Meso-2,6-Diaminoheptanedioate + ATP + UDP-N-acetylmuramoyl-L-alanyl-D-glutamate => ADP + H+ + Phosphate + UDP-N-acetylmuramoyl-L-alanyl-D-gamma-glutamyl-meso-2,6-diaminopimelate  (cytosol)
   Genes: WP_044049423.1

83. Alpha-D-glucose cytidylyltransferase, EC 2.7.7.33
   CTP + D-Glucose 1-phosphate + H+ <=> Diphosphate + CDP-glucose  (cytosol)

84. CDP glucose 4 6 dehydratase, EC 4.2.1.45
   CDP-glucose => H2O + CDP-4-dehydro-6-deoxy-D-glucose  (cytosol)

85. CDP 4 dehydro 6 deoxyglucose reductase
   H+ + Nicotinamide adenine dinucleotide - reduced + CDP-4-dehydro-6-deoxy-D-glucose => H2O + Nicotinamide adenine dinucleotide + CDP-4-dehydro-3-6-dideoxy-D-glucose  (cytosol)

86. CDP abequose synthase
   H+ + Nicotinamide adenine dinucleotide - reduced + CDP-4-dehydro-3-6-dideoxy-D-glucose => Nicotinamide adenine dinucleotide + CDP-abequose  (cytosol)

87. Glucose-1-phosphate thymidylyltransferase, EC 2.7.7.24
   DTTP + D-Glucose 1-phosphate + H+ => DTDPglucose + Diphosphate  (cytosol)
   Genes: WP_081870877.1

88. DTDPglucose 4,6-dehydratase, EC 4.2.1.46
   DTDPglucose => DTDP-4-dehydro-6-deoxy-D-glucose + H2O  (cytosol)
   Genes: WP_044049146.1 or WP_044050131.1

89. DTDP-4-dehydrorhamnose 3,5-epimerase, EC 5.1.3.13
   DTDP-4-dehydro-6-deoxy-D-glucose => DTDP-4-dehydro-6-deoxy-L-mannose  (cytosol)
   Genes: WP_044051246.1

90. DTDP-4-dehydrorhamnose reductase, EC 1.1.1.133
   DTDP-4-dehydro-6-deoxy-L-mannose + H+ + Nicotinamide adenine dinucleotide phosphate - reduced => DTDP-L-rhamnose + Nicotinamide adenine dinucleotide phosphate  (cytosol)
   Genes: WP_044049145.1

91. UTP-glucose-1-phosphate uridylyltransferase (irreversible), EC 2.7.7.9
   D-Glucose 1-phosphate + H+ + UTP => Diphosphate + UDPglucose  (cytosol)
   Genes: WP_044050410.1 or WP_044051046.1

92. UDPglucose 6-dehydrogenase, EC 1.1.1.22
   H2O + 2 Nicotinamide adenine dinucleotide + UDPglucose => 3 H+ + 2 Nicotinamide adenine dinucleotide - reduced + UDP-D-glucuronate  (cytosol)
   Genes: WP_044049291.1

93. Glutamine-fructose-6-phosphate transaminase, EC 2.6.1.16
   D-Fructose 6-phosphate + L-Glutamine => D-Glucosamine 6-phosphate + L-Glutamate  (cytosol)
   Genes: WP_044049678.1 or WP_044050519.1

94. Phosphoglucosamine mutase, EC 5.4.2.10
   D-Glucosamine 1-phosphate <=> D-Glucosamine 6-phosphate  (cytosol)
   Genes: WP_044051125.1

95. Glutamate racemase, EC 5.1.1.3
   D-Glutamate <=> L-Glutamate  (cytosol)
   Genes: murI [WP_044049798_1]

96. Myo-inositol 1-phosphatase, EC 3.1.3.25
   H2O + 1D-myo-Inositol 1-phosphate => Myo-Inositol + Phosphate  (cytosol)
   Genes: WP_044049375.1 or hisN [WP_044051466_1] or WP_081870849.1

97. O-antigen Acetyl-Transferase
   Acetyl-CoA + Undecaprenyl diphosphate galactose-rhamnose-mannose-abequose => Coenzyme A + Undecaprenyl diphosphate galactose-rhamnose-mannose-abequose-acetyl  (cytosol)

98. Undecaprenyl-diphosphatase
   H2O + Undecaprenyl diphosphate => H+ + Phosphate + Undecaprenyl phosphate  (cytosol)
   Genes: WP_044048852.1

99. Undecaprenyl-diphosphatase (periplasm)
   H2O + Undecaprenyl diphosphate => H+ + Phosphate + Undecaprenyl phosphate  (extracellular space)
   Genes: WP_044048852.1

Genes: fabZ, fabA, WP_044048607.1, WP_044049488.1, WP_044050073.1, WP_044050600.1, WP_044050789.1, WP_044049815.1, WP_044049961.1, fabF, WP_044050243.1, WP_044049438.1, WP_044049993.1, WP_044048674.1, WP_044048739.1, WP_044050578.1, WP_044049679.1, WP_081870877.1, WP_044050410.1, WP_044051046.1, WP_044049678.1, WP_044050519.1, murI, WP_044049375.1, hisN, WP_081870849.1, mraY, WP_044051125.1, WP_044051246.1, WP_044049145.1, WP_044049146.1, WP_044050131.1, WP_044049423.1, WP_044048761.1, murG, murD, WP_044049434.1, WP_044049437.1, WP_044048852.1, WP_044049291.1, WP_044049424.1

Subsystem: Cell Envelope Biosynthesis